Carbohydrate digestion and absorption - Peromyscus maniculatus bairdii (prairie deer mouse)
KEGG pathway pmav04973
Organism: Peromyscus maniculatus bairdii (prairie deer mouse) (Eukaryotes > Animals > Mammals > Rodents)
Genes are placed on KEGG's reference pathway by orthology. The organism may not use every step.
Only part of this genome's gene assignments is listed here.
Class: Organismal Systems > Digestive system

## Interactions and regulation (reference wiring, genes placed by orthology)
  Key: -> activation, -| inhibition, => induced expression, =| repressed expression, --- binding, -+- dissociation, ..> indirect effect, -/- lost interaction, ... state change.
  D-Fructose -> Pik3r1 group (Pik3r1, Pik3r2, Pik3r3, Pik3cb, Pik3ca, Pik3cd)
  Pik3r1 group -> Phosphatidylinositol-3,4,5-trisphosphate
  Phosphatidylinositol-3,4,5-trisphosphate -> Akt1/Akt2/Akt3
  Akt1/Akt2/Akt3 -> 102926585 [SLC2A5] (indirect effect)
  the complex of Tas1r2 + Tas1r3 -> Gnat3
  Gnat3 -> Plcb3 group (Plcb3, Plcb2, Plcb4, Plcb1)
  Plcb3 group -> Diacylglycerol
  Diacylglycerol -> Prkcb
  Prkcb -> Slc2a2 (indirect effect)

## Genes
  Hk2 (102903083): hexokinase [K00844; EC 2.7.1.1]
  Hk3 (102912748): hexokinase [K00844; EC 2.7.1.1]
  Hk1 (102925020): hexokinase [K00844; EC 2.7.1.1]
  Hkdc1 (102925749): hexokinase [K00844; EC 2.7.1.1]
  Pik3cb (102906892): phosphatidylinositol-4,5-bisphosphate 3-kinase catalytic subunit alpha/beta/delta [K00922; EC 2.7.1.153]
  Pik3ca (102918619): phosphatidylinositol-4,5-bisphosphate 3-kinase catalytic subunit alpha/beta/delta [K00922; EC 2.7.1.153]
  Pik3cd (102928290): phosphatidylinositol-4,5-bisphosphate 3-kinase catalytic subunit alpha/beta/delta [K00922; EC 2.7.1.153]
  G6pc1 (102911647): glucose-6-phosphatase [K01084; EC 3.1.3.9]
  G6pc2 (102920278): glucose-6-phosphatase [K01084; EC 3.1.3.9]
  G6pc3 (102928061): glucose-6-phosphatase [K01084; EC 3.1.3.9]
  102904345: alpha-amylase 1 [K01176; EC 3.2.1.1]
  102915875: pancreatic alpha-amylase 2a5 [K01176; EC 3.2.1.1]
  Si (102926678): sucrase-isomaltase [K01203; EC 3.2.1.48, 3.2.1.10]
  Lct (102917293): lactase-phlorizin hydrolase [K01229; EC 3.2.1.108, 3.2.1.62]
  Fxyd2 (107402798): sodium/potassium-transporting ATPase subunit gamma (FXYD domain-containing ion transport regulator 2) [K01538]
  Atp1a2 (102904591): sodium/potassium-transporting ATPase subunit alpha-2 [K01539; EC 7.2.2.13]
  Atp1a4 (102905089): sodium/potassium-transporting ATPase subunit alpha-4 [K01539; EC 7.2.2.13]
  Atp1a3 (102915193): sodium/potassium-transporting ATPase subunit alpha-3 isoform X2 [K01539; EC 7.2.2.13]
  Atp1a1 (102919622): sodium/potassium-transporting ATPase subunit alpha-1 [K01539; EC 7.2.2.13]
  Atp1b1 (102913570): sodium/potassium-transporting ATPase subunit beta-1 [K01540]
  Atp1b2 (102921702): sodium/potassium-transporting ATPase subunit beta-2 [K01540]
  Atp1b4 (102925384): protein ATP1B4 [K01540]
  Pik3r1 (102905601): phosphoinositide-3-kinase regulatory subunit alpha/beta/delta [K02649]
  Pik3r2 (102908587): phosphoinositide-3-kinase regulatory subunit alpha/beta/delta [K02649]
  Pik3r3 (102926430): phosphoinositide-3-kinase regulatory subunit alpha/beta/delta [K02649]
  Akt1 (102913956): (RefSeq) RAC-alpha serine\/threonine-protein kinase [K04456; EC 2.7.11.1]
  Akt2 (102916483): (RefSeq) RAC-beta serine\/threonine-protein kinase isoform X1 [K04456; EC 2.7.11.1]
  Akt3 (102925608): (RefSeq) RAC-gamma serine\/threonine-protein kinase isoform X1 [K04456; EC 2.7.11.1]
  Tas1r2 (102914850): taste receptor type 1 member 2 [K04625]
  Tas1r3 (102922940): taste receptor type 1 member 3 [K04626]
  Cacna1d (102927026): voltage-dependent calcium channel L type alpha-1D [K04851]
  Plcb3 (102908345): phosphatidylinositol phospholipase C, beta [K05858; EC 3.1.4.11]
  Plcb2 (102920318): phosphatidylinositol phospholipase C, beta [K05858; EC 3.1.4.11]
  Plcb4 (102921461): phosphatidylinositol phospholipase C, beta [K05858; EC 3.1.4.11]
  Plcb1 (102921769): phosphatidylinositol phospholipase C, beta [K05858; EC 3.1.4.11]
  Slc2a2 (102926564): MFS transporter, SP family, solute carrier family 2 (facilitated glucose transporter), member 2 [K07593]
  102926585: MFS transporter, SP family, solute carrier family 2 (facilitated glucose/fructose transporter), member 5 [K08143]
  Slc37a4 (102915631): MFS transporter, OPA family, solute carrier family 37 (glycerol-6-phosphate transporter), member 4 [K08171]
  102915457: maltase-glucoamylase [K12047; EC 3.2.1.20, 3.2.1.3]
  Slc5a1 (102927680): solute carrier family 5 (sodium/glucose cotransporter), member 1 [K14158]
  Prkcb (102903918): (RefSeq) protein kinase C beta type isoform X2 [K19662; EC 2.7.11.13]
  Gnat3 (102926663): guanine nucleotide-binding protein G(t) subunit alpha 3 [K19729]
